Organism: Rozella allomycis CSF55. Proteins placed by automatic annotation (unreviewed entries).

Member: pyridoxal 5'-phosphate synthase (glutamine hydrolyzing) (EC 4.3.3.6). Genes: O9G_001554 (A0A075B206)
  aldehydo-D-ribose 5-phosphate + D-glyceraldehyde 3-phosphate + L-glutamine = pyridoxal 5'-phosphate + L-glutamate + phosphate + 3 H2O + H(+) [RHEA:31507]

Pathway: pyridoxal 5'-phosphate biosynthesis (cofactor biosynthesis) in Rozella allomycis CSF55.
